Organism: Cohaesibacter marisflavi. Proteins placed by automatic annotation (unreviewed entries).

Member: L-rhamnose mutarotase (EC 5.1.3.32). Genes: rhaM (SAMN04488056_103447, A0A1I5F154), rhaM (SAMN04488056_11875, A0A1I5LZ28)
  alpha-L-rhamnose = beta-L-rhamnose [RHEA:25584]

Pathway: L-rhamnose metabolism (carbohydrate metabolism) in Cohaesibacter marisflavi.
